Predicted complex ASNS-BMPR2-C1orf162-RNF11
Organism: Homo sapiens
Complex Portal accession: CPX-25545

Components:
1. ASNS (Asparagine synthetase [glutamine-hydrolyzing], UniProt P08243)
2. BMPR2 (Bone morphogenetic protein receptor type-2, UniProt Q13873)
3. C1orf162 (Transmembrane protein C1orf162, UniProt Q8NEQ5)
4. RNF11 (RING finger protein 11, UniProt Q9Y3C5)

hu.MAP: huMAP3_14293.1
Evidence: machine learning method evidence used in automatic assertion (ECO:0008004)